Organism: Perca flavescens. Proteins placed by automatic annotation (unreviewed entries).

Member: dihydropyrimidine dehydrogenase (NADP(+)) (EC 1.3.1.2). Genes: EPR50_G00130990 (A0A484CQZ7)
  5,6-dihydrothymine + NADP(+) = thymine + NADPH + H(+) [RHEA:58284]
  5,6-dihydrouracil + NADP(+) = uracil + NADPH + H(+) [RHEA:18093]
Other members. Genes: Dpyd (F1C796)

Pathway: beta-alanine biosynthesis (amino-acid biosynthesis) in Perca flavescens.
